Pathway: Pentose and glucuronate interconversions - Styela clava (leathery sea squirt)
KEGG pathway sclv00040
Organism: Styela clava (leathery sea squirt) (Eukaryotes > Animals > other Chordates > Tunicates)
The steps and any description are KEGG's general ones. This genome's genes are matched to them by orthology.
Class: Metabolism > Carbohydrate metabolism

## Glucuronate pathway (uronate pathway) (module M00014, complete in this genome)
(1) UDP-glucose <=> UDP-glucuronate. UDP-glucose + H2O + 2 NAD+ <=> UDP-glucuronate + 2 NADH + 2 H+ (R00286, EC 1.1.1.22). Catalysed by UDPglucose 6-dehydrogenase: 120332526.
(2) UDP-glucuronate <=> beta-D-Glucuronoside. UDP-glucuronate + ROH <=> UDP + beta-D-Glucuronoside (R01383, EC 2.4.1.17). Catalysed by glucuronosyltransferase: 120327972.
(3) beta-D-Glucuronoside => D-Glucuronate. H2O + beta-D-Glucuronoside <=> D-Glucuronate + Alcohol (R01478, EC 3.2.1.31). Catalysed by beta-glucuronidase: 120328250.
(4) D-Glucuronate <=> L-Gulonate. L-Gulonate + NADP+ <=> D-Glucuronate + NADPH + H+ (R01481, EC 1.1.1.2). Catalysed by alcohol dehydrogenase (NADP+): 120339329.
(5) L-Gulonate <=> 3-Dehydro-L-gulonate. L-Gulonate + NAD+ <=> 3-Dehydro-L-gulonate + NADH + H+ (R02640, EC 1.1.1.45). Catalysed by L-gulonate 3-dehydrogenase: 120336091.
(6) 3-Dehydro-L-gulonate <=> L-Xylulose. 3-Dehydro-L-gulonate <=> L-Xylulose + CO2 (R01905, EC 4.1.1.34). Catalysed by dehydro-L-gulonate decarboxylase: 120338888.
(7) L-Xylulose <=> Xylitol. Xylitol + NADP+ <=> L-Xylulose + NADPH + H+ (R01904, EC 1.1.1.10). Catalysed by L-xylulose reductase: 120340705.
(8) Xylitol <=> D-Xylulose. Xylitol + NAD+ <=> D-Xylulose + NADH + H+ (R01896, EC 1.1.1.14). Catalysed by L-iditol 2-dehydrogenase: 120329640, 120329662, 120329895, 120331883.
(9) D-Xylulose <=> D-Xylulose 5-phosphate. ATP + D-Xylulose <=> ADP + D-Xylulose 5-phosphate (R01639, EC 2.7.1.17). Catalysed by xylulokinase: 120342600.

## Further reactions
D-Glucose 1-phosphate => UDP-glucose. UTP + D-Glucose 1-phosphate <=> Diphosphate + UDP-glucose (R00289, EC 2.7.7.9). Catalysed by UTP--glucose-1-phosphate uridylyltransferase: 120339649, 120348637.
D-Glucuronate <=> D-Glucuronate 1-phosphate. ATP + D-Glucuronate <=> ADP + D-Glucuronate 1-phosphate (R01476, EC 2.7.1.43). Catalysed by glucuronokinase: 120345593.
Xylitol <=> D-Xylose. Xylitol + NADP+ <=> D-Xylose + NADPH + H+ (R01431, EC 1.1.1.21). Catalysed by aldehyde reductase: 120325739, 120325976, 120325977, 120326036, 120326037, 120326057, 120326999, 120328276, 120331125, 120332453, 120338109, 120338793, 120339657, 120339723, 120340604, 120341271, 120344572.
D-Xylose => D-Xylonolactone. D-Xylose + NADP+ <=> D-Xylonolactone + NADPH + H+ (R01430, EC 1.1.1.179). Catalysed by dihydrodiol dehydrogenase / D-xylose 1-dehydrogenase (NADP): 120333416, 120333425.
D-Xylose <=> D-Xylulose (R01432, EC 5.3.1.5). Catalysed by xylose isomerase: 120345616.
D-Ribulose 5-phosphate <=> D-Xylulose 5-phosphate (R01529, EC 5.1.3.1). Catalysed by ribulose-phosphate 3-epimerase: 120346011.
D-Ribulose <=> D-Ribulose 5-phosphate. ATP + D-Ribulose <=> ADP + D-Ribulose 5-phosphate (R01526, EC 2.7.1.47). Catalysed by D-ribulokinase: 120346154.
L-Arabitol <=> L-Arabinose. L-Arabitol + NAD+ <=> L-Arabinose + NADH + H+ (R01758, EC 1.1.1.21). Catalysed by aldehyde reductase: 120325739, 120325976, 120325977, 120326036, 120326037, 120326057, 120326999, 120328276, 120331125, 120332453, 120338109, 120338793, 120339657, 120339723, 120340604, 120341271, 120344572.
L-Arabitol <=> L-Arabinose. L-Arabitol + NADP+ <=> L-Arabinose + NADPH + H+ (R01759, EC 1.1.1.21). Catalysed by aldehyde reductase: 120325739, 120325976, 120325977, 120326036, 120326037, 120326057, 120326999, 120328276, 120331125, 120332453, 120338109, 120338793, 120339657, 120339723, 120340604, 120341271, 120344572.
D-Ribitol 5-phosphate <=> CDP-ribitol. CTP + D-Ribitol 5-phosphate <=> Diphosphate + CDP-ribitol (R02921, EC 2.7.7.40). Catalysed by D-ribitol-5-phosphate cytidylyltransferase: 120341918.

## Modules complete in this genome
Glucuronate pathway (uronate pathway) (M00014)
